L-lysine biosynthesis via DAP pathway in Candidatus Glomeribacter gigasporarum BEG34

Class: Amino-acid biosynthesis. Proteins placed by automatic annotation (unreviewed entries).

Sub-pathway: (S)-tetrahydrodipicolinate from L-aspartate
Step 1 of 4: aspartate kinase (EC 2.7.2.4). Genes: ask (CAGGBEG34_240040, G2J9M2)
  L-aspartate + ATP = 4-phospho-L-aspartate + ADP [RHEA:23776]
Step 2 of 4: aspartate-semialdehyde dehydrogenase (EC 1.2.1.11). Genes: asd (CAGGBEG34_10016, G2J894)
  L-aspartate 4-semialdehyde + phosphate + NADP(+) = 4-phospho-L-aspartate + NADPH + H(+) [RHEA:24284]
Step 4 of 4: 4-hydroxy-tetrahydrodipicolinate reductase (EC 1.17.1.8). Genes: dapB (CAGGBEG34_190084, G2J817)
  (S)-2,3,4,5-tetrahydrodipicolinate + NAD(+) + H2O = (2S,4S)-4-hydroxy-2,3,4,5-tetrahydrodipicolinate + NADH + H(+) [RHEA:35323]
  (S)-2,3,4,5-tetrahydrodipicolinate + NADP(+) + H2O = (2S,4S)-4-hydroxy-2,3,4,5-tetrahydrodipicolinate + NADPH + H(+) [RHEA:35331]

Sub-pathway: L-lysine from DL-2,6-diaminopimelate
Step 1 of 1: diaminopimelate decarboxylase (EC 4.1.1.20). Genes: lysA (CAGGBEG34_220049, G2J952)
  meso-2,6-diaminopimelate + H(+) = L-lysine + CO2 [RHEA:15101]
